1-deoxy-D-xylulose 5-phosphate biosynthesis in Deinococcus soli (ex Cha et al. 2016)

Class: Metabolic intermediate biosynthesis. Proteins placed by automatic annotation (unreviewed entries).

Sub-pathway: 1-deoxy-D-xylulose 5-phosphate from D-glyceraldehyde 3-phosphate and pyruvate
Step 1 of 1: 1-deoxy-D-xylulose-5-phosphate synthase (EC 2.2.1.7). Genes: dxs (SY84_03880, A0A0F7JL66)
  D-glyceraldehyde 3-phosphate + pyruvate + H(+) = 1-deoxy-D-xylulose 5-phosphate + CO2 [RHEA:12605]
